Histidine metabolism in Magnetospirillum gryphiswaldense MSR 1 v2
Subsystem of EMBL GEMs Magnetospirillum gryphiswaldense MSR 1 v2, a genome-scale metabolic model of Magnetospirillum gryphiswaldense MSR 1 v2. It holds 11 reactions and 16 genes.
The model file names no subsystems; reactions are grouped by the subsystem or pathway that their identifiers have in BiGG, VMH, KEGG or MetaCyc, so a group may be only a fragment of its pathway.

1. N-Formyl-L-glutamate amidohydrolase (NFORGLUAH), EC 3.5.1.68
   H2O + N-Formyl-L-glutamate → Formate + L-Glutamate + 2 H+  (cytosol)
   Genes: WP_024079751.1

2. Histidinol-phosphate transaminase (HSTPT), EC 2.6.1.9
   L-Glutamate + 3-(Imidazol-4-yl)-2-oxopropyl phosphate → 2-Oxoglutarate + L-Histidinol phosphate  (cytosol)
   Genes: WP_024082287.1

3. Histidinol-phosphatase (HISTP), EC 3.1.3.15
   H2O + L-Histidinol phosphate → L-Histidinol + Phosphate  (cytosol)
   Genes: WP_024081690.1 or WP_024082004.1

4. Histidinol dehydrogenase (HISTD), EC 1.1.1.23
   H2O + L-Histidinol + 2 NAD+ → 3 H+ + L-Histidine + 2 NADH  (cytosol)
   Genes: WP_024078632.1

5. Phosphoribosylpyrophosphate synthetase (PRPPS), EC 2.7.6.1
   ATP + Alpha-D-Ribose 5-phosphate ⇌ AMP + H+ + 5-Phospho-alpha-D-ribose 1-diphosphate  (cytosol)
   Genes: WP_024080992.1 or WP_024081719.1

6. ATP phosphoribosyltransferase (ATPPRT), EC 2.4.2.17
   ATP + 5-Phospho-alpha-D-ribose 1-diphosphate → Diphosphate + 1-(5-Phosphoribosyl)-ATP  (cytosol)
   Genes: WP_024078631.1

7. Phosphoribosyl-ATP pyrophosphatase (PRATPP), EC 3.6.1.31
   H2O + 1-(5-Phosphoribosyl)-ATP → H+ + Diphosphate + 1-(5-Phosphoribosyl)-AMP  (cytosol)
   Genes: WP_024080363.1 or WP_024081633.1

8. Phosphoribosyl-AMP cyclohydrolase (PRAMPC), EC 3.5.4.19
   H2O + 1-(5-Phosphoribosyl)-AMP → 1-(5-Phosphoribosyl)-5-[(5-phosphoribosylamino)methylideneamino]imidazole-4-carboxamide  (cytosol)
   Genes: WP_024080363.1 or WP_024081633.1

9. 1-(5-phosphoribosyl)-5-[(5-phosphoribosylamino)methylideneamino)imidazole-4-carboxamide isomerase (PRMICI), EC 5.3.1.16
   1-(5-Phosphoribosyl)-5-[(5-phosphoribosylamino)methylideneamino]imidazole-4-carboxamide ⇌ 5-[(5-phospho-1-deoxyribulos-1-ylamino)methylideneamino]-1-(5-phosphoribosyl)imidazole-4-carboxamide  (cytosol)
   Genes: WP_024081636.1

10. Imidazole-glycerol-3-phosphate synthase (IG3PS), EC 4.1.3.-
   L-Glutamine + 5-[(5-phospho-1-deoxyribulos-1-ylamino)methylideneamino]-1-(5-phosphoribosyl)imidazole-4-carboxamide → 5-Amino-1-(5-Phospho-D-ribosyl)imidazole-4-carboxamide + D-erythro-1-(Imidazol-4-yl)glycerol 3-phosphate + L-Glutamate + H+  (cytosol)
   Genes: WP_024081560.1 or (WP_024081560.1 and WP_024081562.1) or (WP_024081635.1 and WP_024081638.1)

11. Imidazoleglycerol-phosphate dehydratase (IGPDH), EC 4.2.1.19
   D-erythro-1-(Imidazol-4-yl)glycerol 3-phosphate → H2O + 3-(Imidazol-4-yl)-2-oxopropyl phosphate  (cytosol)
   Genes: WP_024081639.1

Genes: WP_024078631.1, WP_024078632.1, WP_024081690.1, WP_024082004.1, WP_024082287.1, WP_024081560.1, WP_024081562.1, WP_024081635.1, WP_024081638.1, WP_024081639.1, WP_024079751.1, WP_024080363.1, WP_024081633.1, WP_024081636.1, WP_024080992.1, WP_024081719.1